XMP biosynthesis via de novo pathway in Alligator mississippiensis

Class: Purine metabolism. Proteins placed by automatic annotation (unreviewed entries).

Sub-pathway: XMP from IMP
Step 1 of 1: IMP dehydrogenase (EC 1.1.1.205). Genes: IMPDH (Y1Q_0020731, A0A151NFK7), IMPDH2 (Y1Q_0012812, A0A151P0G9)
  IMP + NAD(+) + H2O = XMP + NADH + H(+) [RHEA:11708]
